Organism: Paramagnetospirillum magnetotacticum MS-1. Proteins placed by automatic annotation (unreviewed entries).

Other members. Genes: CCC_00433 (A0A0C2U7C5)

Pathway: nitrate reduction (assimilation) (nitrogen metabolism) in Paramagnetospirillum magnetotacticum MS-1.
